D-ribose degradation in Bugula neritina

Class: Carbohydrate metabolism. Proteins placed by automatic annotation (unreviewed entries).

Sub-pathway: D-ribose 5-phosphate from beta-D-ribopyranose
Step 2 of 2: ribokinase (EC 2.7.1.15). Genes: EB796_011745 (A0A7J7JVG4)
  D-ribose + ATP = D-ribose 5-phosphate + ADP + H(+) [RHEA:13697]
